Acetyl-CoA biosynthesis in Fusarium nygamai

Class: Metabolic intermediate biosynthesis. Proteins placed by automatic annotation (unreviewed entries).

Sub-pathway: acetyl-CoA from acetate
Step 1 of 2: acetate kinase (EC 2.7.2.1). Genes: FNYG_06367 (A0A2K0WDE8)
  acetate + ATP = acetyl phosphate + ADP [RHEA:11352]
